Organism: Ruminococcus flavefaciens 007c. Proteins placed by automatic annotation (unreviewed entries).

Sub-pathway: FAD from FMN
Step 1 of 1: FAD synthase (EC 2.7.7.2); riboflavin kinase (EC 2.7.1.26). Genes: RF007C_10340 (W7UPI1)
  FMN + ATP + H(+) = FAD + diphosphate [RHEA:17237]
  riboflavin + ATP = FMN + ADP + H(+) [RHEA:14357]

Pathway: FAD biosynthesis (cofactor biosynthesis) in Ruminococcus flavefaciens 007c.
